# Acarbose and validamycin biosynthesis - Mycolicibacterium holsaticum
KEGG pathway mhol00525
Organism: Mycolicibacterium holsaticum (Prokaryotes > Bacteria > Actinomycetota > Mycolicibacterium)
Projected from a reference pathway through KEGG orthologs, so not all of it need apply to this organism.
Only part of this genome's gene assignments is listed here.
Class: Metabolism > Biosynthesis of other secondary metabolites

Reactions:
D-Glucose 1-phosphate => dTDP-glucose. dTTP + D-Glucose 1-phosphate <=> Diphosphate + dTDP-glucose (R02328, EC 2.7.7.24). Catalysed by glucose-1-phosphate thymidylyltransferase: rfbA (K3U96_24185), rfbA (K3U96_24320).
